A KEGG organism pathway
Organism: Pseudoduganella albidiflava (Prokaryotes > Bacteria > Betaproteobacteria > Pseudoduganella)
Projected from a reference pathway through KEGG orthologs, so not all of it need apply to this organism.
Only part of this genome's gene assignments is listed here.

Reactions:
* Acetyl-CoA <=> Acetyl phosphate. Acetyl-CoA + Orthophosphate <=> CoA + Acetyl phosphate (R00230, EC 2.3.1.8). Catalysed by phosphate acetyltransferase: EYF70_23300.
* L-Glutamate => 2-Oxoglutarate. L-Glutamate + NAD+ + H2O <=> 2-Oxoglutarate + Ammonia + NADH + H+ (R00243, EC 1.4.1.2). Catalysed by glutamate dehydrogenase: EYF70_00025.
* Taurine => 5-L-Glutamyl-taurine. (5-L-Glutamyl)-peptide + Taurine <=> Peptide + 5-L-Glutamyl-taurine (R01687, EC 2.3.2.2). Catalysed by gamma-glutamyltranspeptidase / glutathione hydrolase: ggt (EYF70_20980), ggt (EYF70_23830).
* L-Alanine <=> Pyruvate. L-Alanine + NAD+ + H2O <=> Pyruvate + Ammonia + NADH + H+ (R00396, EC 1.4.1.1). Catalysed by alanine dehydrogenase: ald (EYF70_23365).

This pathway is Taurine and hypotaurine metabolism - Pseudoduganella albidiflava.
KEGG pathway mali00430
Class: Metabolism > Metabolism of other amino acids

Modules complete in this genome:
* Phosphate acetyltransferase-acetate kinase pathway, acetyl-CoA => acetate (M00579)
